MapMan bin: Carbohydrate metabolism > plastidial glycolysis > ATP-dependent phosphofructokinase
Species: Coffea canephora
Database: MapMan bin assignment (PLAZA 5.0)
Identifier: 3.12.1
Parent bin: Carbohydrate metabolism > plastidial glycolysis

Genes assigned to this bin (1):
- Cc07_g14330
